Organism: Fonticula alba. Proteins placed by automatic annotation (unreviewed entries).

Other members. Genes: H696_02261 (A0A058ZAG0)

Pathway: FMN biosynthesis (cofactor biosynthesis) in Fonticula alba.
